Organism: Brassica napus
Source: MapMan bin assignment (PLAZA 5.0)

Catalytic protein (6):
C01p19810, C04p42010, C07p13300, A07p08530, A04p08330, A01p15870

MapMan bin: Lipid metabolism > fatty acid biosynthesis > endoplasmic reticulum-localized fatty acid elongase (FAE) system > very long chain fatty acid elongation
Identifier: 5.1.6.2
Parent bin: Lipid metabolism > fatty acid biosynthesis > endoplasmic reticulum-localized fatty acid elongase (FAE) system
Child terms with annotated genes: Lipid metabolism > fatty acid biosynthesis > endoplasmic reticulum-localized fatty acid elongase (FAE) system > very long chain fatty acid elongation > catalytic protein (CER2) (6)
